Lipoprotein biosynthesis (diacylglyceryl transfer) in Candidatus Riesia pediculicola USDA

Class: Protein modification. Proteins placed by automatic annotation (unreviewed entries).

Member: phosphatidylglycerol--prolipoprotein diacylglyceryl transferase (EC 2.5.1.145). Genes: lgt (RIEPE_0367, D4G8F5)
  L-cysteinyl-[prolipoprotein] + a 1,2-diacyl-sn-glycero-3-phospho-(1'-sn-glycerol) = an S-1,2-diacyl-sn-glyceryl-L-cysteinyl-[prolipoprotein] + sn-glycerol 1-phosphate + H(+) [RHEA:56712]
